Organism: [Clostridium] asparagiforme DSM 15981. Proteins placed by automatic annotation (unreviewed entries).

Sub-pathway: 2-dehydro-3-deoxy-D-gluconate from pectin
Step 4 of 5: 5-dehydro-4-deoxy-D-glucuronate isomerase (EC 5.3.1.17). Genes: kduI (CLOSTASPAR_04411, C0D565)
  5-dehydro-4-deoxy-D-glucuronate = 3-deoxy-D-glycero-2,5-hexodiulosonate [RHEA:23896]

Pathway: pectin degradation (glycan metabolism) in [Clostridium] asparagiforme DSM 15981.
